MapMan bin: Polyamine metabolism > putrescine biosynthesis > plastidial/nuclear pathway
Species: Triticum aestivum
Database: MapMan bin assignment (PLAZA 5.0)
Identifier: 8.1.1
Parent bin: Polyamine metabolism > putrescine biosynthesis
Child terms with annotated genes: Polyamine metabolism > putrescine biosynthesis > plastidial/nuclear pathway > arginine decarboxylase (10); Polyamine metabolism > putrescine biosynthesis > plastidial/nuclear pathway > agmatine iminohydrolase (5); Polyamine metabolism > putrescine biosynthesis > plastidial/nuclear pathway > N-carbamoylputrescine amidohydrolase (2)

Polyamine metabolism > putrescine biosynthesis > plastidial/nuclear pathway > arginine decarboxylase (10):
LOC100682517, LOC123051308, LOC123088184, LOC123103280, LOC123172421, LOC123175618, LOC123179826, LOC123184512, TraesCS3D03G1196700, TraesCS7D03G0143500

Polyamine metabolism > putrescine biosynthesis > plastidial/nuclear pathway > agmatine iminohydrolase (5):
- TraesCS5A03G0499200
- LOC123189472 (agmatine deiminase)
- LOC123121359 (agmatine deiminase)
- LOC123053581 (agmatine deiminase)
- LOC123045708 (agmatine deiminase)

Polyamine metabolism > putrescine biosynthesis > plastidial/nuclear pathway > N-carbamoylputrescine amidohydrolase (2):
- LOC123102061 (N-carbamoylputrescine amidase)
- LOC123110170 (N-carbamoylputrescine amidase)
